One subsystem of EMBL GEMs Lactobacillus psittaci DSM 15354, a genome-scale metabolic model of Lactobacillus psittaci DSM 15354: 7 reactions and 2 genes.
The model file names no subsystems; reactions are grouped by the subsystem or pathway that their identifiers have in BiGG, VMH, KEGG or MetaCyc, so a group may be only a fragment of its pathway.

1. Deoxycytidine kinase, EC 2.7.1.145, 2.7.1.213, 2.7.1.74
   ATP + Deoxycytidine → ADP + DCMP + H+  (cytosol)
   Genes: WP_027825059.1

2. NAD kinase  GTP, EC 2.7.1.23
   GTP + NAD+ → GDP + H+ + NADP+  (cytosol)
   Genes: WP_027824765.1

3. NAD kinase  dATP, EC 2.7.1.23
   DATP + NAD+ → DADP + H+ + NADP+  (cytosol)
   Genes: WP_027824765.1

4. NAD kinase  dGTP, EC 2.7.1.23
   DGTP + NAD+ → DGDP + H+ + NADP+  (cytosol)
   Genes: WP_027824765.1

5. NAD kinase  dCTP, EC 2.7.1.23
   DCTP + NAD+ → DCDP + H+ + NADP+  (cytosol)
   Genes: WP_027824765.1

6. NAD kinase  dTTP, EC 2.7.1.23
   DTTP + NAD+ → DTDP + H+ + NADP+  (cytosol)
   Genes: WP_027824765.1

7. Uricase, EC 1.7.3.3
   2 H2O + O2 + Urate → Allantoin + CO2 + Hydrogen peroxide  (cytosol)

Genes: WP_027825059.1, WP_027824765.1

Subsystem: Nucleotides and nucleic acids